Biotin biosynthesis in Saccharomonospora marina XMU15

Class: Cofactor biosynthesis. Proteins placed by automatic annotation (unreviewed entries).

Sub-pathway: 7,8-diaminononanoate from 8-amino-7-oxononanoate (SAM route)
Step 1 of 1: adenosylmethionine--8-amino-7-oxononanoate transaminase (EC 2.6.1.62). Genes: bioA (SacmaDRAFT_1484, H5X1G9)
  (8S)-8-amino-7-oxononanoate + S-adenosyl-L-methionine = S-adenosyl-4-methylsulfanyl-2-oxobutanoate + (7R,8S)-7,8-diammoniononanoate [RHEA:16861]

Sub-pathway: biotin from 7,8-diaminononanoate
Step 1 of 2: dethiobiotin synthase (EC 6.3.3.3). Genes: bioD (SacmaDRAFT_1486, H5X1H1)
  (7R,8S)-7,8-diammoniononanoate + CO2 + ATP = (4R,5S)-dethiobiotin + ADP + phosphate + 3 H(+) [RHEA:15805]
Step 2 of 2: biotin synthase (EC 2.8.1.6). Genes: bioB (SacmaDRAFT_1487, H5X1H2)
  (4R,5S)-dethiobiotin + (sulfur carrier)-SH + 2 reduced [2Fe-2S]-[ferredoxin] + 2 S-adenosyl-L-methionine = (sulfur carrier)-H + biotin + 2 5'-deoxyadenosine + 2 L-methionine + 2 oxidized [2Fe-2S]-[ferredoxin] [RHEA:22060]
